EMBL GEMs Mycobacterium simiae MO323: Amino acids and related molecules
Organism: Mycobacterium simiae MO323
5 reactions and 2 genes.
The model file names no subsystems; reactions are grouped by the subsystem or pathway that their identifiers have in BiGG, VMH, KEGG or MetaCyc, so a group may be only a fragment of its pathway.

1. Ornithine carbamoyltransferase (OCBT_1), EC 2.1.3.3
   Carbamoyl phosphate + L Ornithine ⇌ L-Citrulline + H+ + Phosphate  (cytosol)

2. Ornithine transaminase (ORNTA_1), EC 2.6.1.13
   2-Oxoglutarate + L Ornithine → L-Glutamate + L-Glutamate 5-semialdehyde  (cytosol)
   Genes: WP_061556237.1

3. 5 deoxyribos 5 ylhomocysteinase (RHCYS), EC 4.4.1.21
   H2O + S-Ribosyl-L-homocysteine → L-Homocysteine + D-Ribose  (cytosol)

4. L methionine R oxide reductase  trdrd (METSR_R1)
   Reduced thioredoxin + L methionine R oxide → H2O + L-Methionine + Oxidized thioredoxin  (cytosol)
   Genes: WP_044508257.1

5. L methionine R oxide  H2O2 (METSR_R2)
   Hydrogen peroxide + L-Methionine → H2O + L methionine R oxide  (cytosol)
   Genes: WP_044508257.1